Organism: Macaca mulatta

Receptors in cell-cell communication lists:
- FZD4: listed by ConnectomeDB2025; inferred from the human pair; PMID 28733458
- FZD5: listed by ConnectomeDB2025; inferred from the human pair; PMID 28733458
- FZD8: listed by ConnectomeDB2025; inferred from the human pair; PMID 28733458
- LRP6: listed by ConnectomeDB2025; inferred from the human pair; PMID 12900447, 33545636
- PTK7: listed by ConnectomeDB2025; inferred from the human pair; PMID 21772251
- ROR2: listed by ConnectomeDB2025; inferred from the human pair; PMID 30060804

Ligand: WNT8A